Organism: Marine Group I thaumarchaeote SCGC AAA799-D11. Proteins placed by automatic annotation (unreviewed entries).

Sub-pathway: D-glyceraldehyde 3-phosphate from glycerone phosphate
Step 1 of 1: triose-phosphate isomerase (EC 5.3.1.1). Genes: tpiA (AAA799D11_00763, A0A087RR70)
  D-glyceraldehyde 3-phosphate = dihydroxyacetone phosphate [RHEA:18585]

Sub-pathway: pyruvate from D-glyceraldehyde 3-phosphate
Step 2 of 5: phosphoglycerate kinase (EC 2.7.2.3). Genes: pgk (AAA799D11_00458, A0A087RTT9)
  (2R)-3-phosphoglycerate + ATP = (2R)-3-phospho-glyceroyl phosphate + ADP [RHEA:14801]
Step 4 of 5: phosphopyruvate hydratase (EC 4.2.1.11). Genes: eno (AAA799D11_00222, A0A087RUL9)
  (2R)-2-phosphoglycerate = phosphoenolpyruvate + H2O [RHEA:10164]

Pathway: glycolysis (carbohydrate degradation) in Marine Group I thaumarchaeote SCGC AAA799-D11.
